L-asparagine biosynthesis III (tRNA-dependent) in Enterocloster clostridioformis
Subsystem of YL32 (AGStecher/OMM12-Resource), a genome-scale metabolic model of Enterocloster clostridioformis. It holds 5 reactions and 5 genes.

1. L-Glutamine amidohydrolase, EC 3.5.1.38, 3.5.1.2
   H2O + L-Glutamine => L-Glutamate + NH3  (cytosol)
   Genes: QQQ99354_1

2. D-Glutamine amidohydrolase, EC 3.5.1.38, 3.5.1.2
   H2O + D-Glutamine => NH3 + D-Glutamate  (cytosol)
   Genes: QQQ99354_1

3. L-Aspartate:tRNA(Asp) ligase (AMP-forming), EC 6.1.1.23
   ATP + L-Aspartate + tRNA(Asp) <=> PPi + H+ + AMP + L-Aspartyl-tRNA(Asp)  (cytosol)
   Genes: QQQ99282_1 or QQR03566_1

4. L-Aspartate:tRNAAsn ligase (AMP-forming), EC 6.1.1.23
   ATP + L-Aspartate + tRNA(Asn) => PPi + H+ + AMP + Asp-tRNA(Asn)  (cytosol)
   Genes: QQQ99282_1 or QQR03566_1

5. asparaginyl-tRNA synthase (glutamine-hydrolysing), EC 6.3.5.6
   2 H2O + ATP + L-Glutamine + Asp-tRNA(Asn) => Phosphate + 2 H+ + ADP + L-Glutamate + L-Asparagine + tRNA(Asn)  (cytosol)
   Genes: QQQ99284_1 and QQQ99285_1

Genes: QQQ99354_1, QQQ99282_1, QQR03566_1, QQQ99284_1, QQQ99285_1